Lipoprotein biosynthesis (N-acyl transfer) in Phreatobacter cathodiphilus

Class: Protein modification. Proteins placed by automatic annotation (unreviewed entries).

Member: apolipoprotein N-acyltransferase (EC 2.3.1.269). Genes: lnt (C6569_01600, A0A2S0N6T8)
  N-terminal S-1,2-diacyl-sn-glyceryl-L-cysteinyl-[lipoprotein] + a glycerophospholipid = N-acyl-S-1,2-diacyl-sn-glyceryl-L-cysteinyl-[lipoprotein] + a 2-acyl-sn-glycero-3-phospholipid + H(+) [RHEA:48228]
